Fatty acids biosynthesis in Erythrobacter litoralis HTCC2594

Genome GCF_000013005.1 (Alphaproteobacteria); 15 of 15 orthologous groups present.

- AccA, Acetyl-CoA carboxylase alpha subunit (COG0825; EC 6.4.1.2): EL2594_RS04915 (WP_011413926.1, 314 aa)
  hydrogencarbonate + acetyl-CoA + ATP = malonyl-CoA + ADP + phosphate + H(+)
- AccB, Biotin carboxyl carrier protein (COG0511): EL2594_RS03080 (WP_011413589.1, 152 aa)
- AccC, Biotin carboxylase (COG0439; EC 6.3.4.14): EL2594_RS03075 (WP_011413588.1, 449 aa)
  N(6)-biotinyl-L-lysyl-[protein] + hydrogencarbonate + ATP = N(6)-carboxybiotinyl-L-lysyl-[protein] + ADP + phosphate + H(+)
- AccD, Acetyl-CoA carboxylase beta subunit (COG0777; EC 6.4.1.2): EL2594_RS07525 (WP_011414446.1, 282 aa)
  hydrogencarbonate + acetyl-CoA + ATP = malonyl-CoA + ADP + phosphate + H(+)
- FabD, Malonyl CoA-acyl carrier protein transacylase (COG0331; EC 2.3.1.39): EL2594_RS07260 (WP_011414394.1, 312 aa)
  holo-[ACP] + malonyl-CoA = malonyl-[ACP] + CoA
- FabH, 3-oxoacyl-[acyl-carrier-protein] synthase III (COG0332; EC 2.3.1.41;EC 2.3.1.180): EL2594_RS03710 (WP_011413717.1, 381 aa), EL2594_RS08535 (WP_011414646.1, 321 aa)
  a fatty acyl-[ACP] + malonyl-[ACP] + H(+) = a 3-oxoacyl-[ACP] + holo-[ACP] + CO2; malonyl-[ACP] + acetyl-CoA + H(+) = 3-oxobutanoyl-[ACP] + CO2 + CoA
- FabG, 3-oxoacyl-[acyl-carrier-protein] reductase (COG1028; EC 1.1.1.100): EL2594_RS00985 (WP_011413167.1, 304 aa), EL2594_RS01470 (WP_011413264.1, 261 aa), EL2594_RS02285 (WP_011413431.1, 260 aa), EL2594_RS06715 (WP_011414286.1, 244 aa), EL2594_RS07025 (WP_011414349.1, 252 aa), EL2594_RS07090 (WP_011414362.1, 241 aa), EL2594_RS07255 (WP_011414393.1, 251 aa), EL2594_RS07300 (WP_011414402.1, 256 aa), EL2594_RS07745 (WP_041685833.1, 254 aa), EL2594_RS08735 (WP_011414687.1, 309 aa), EL2594_RS08870 (WP_041685214.1, 260 aa), EL2594_RS08935 (WP_011414731.1, 259 aa), EL2594_RS09465 (WP_041685930.1, 268 aa), EL2594_RS09480 (WP_041685932.1, 284 aa), EL2594_RS09800 (WP_011414908.1, 264 aa), EL2594_RS10585 (WP_011415065.1, 300 aa), EL2594_RS11280 (WP_011415207.1, 299 aa), EL2594_RS12080 (WP_011415370.1, 240 aa), EL2594_RS12115 (WP_011415377.1, 245 aa), EL2594_RS13595 (WP_011415676.1, 252 aa), EL2594_RS14270 (WP_049762560.1, 271 aa), EL2594_RS14330 (WP_011415826.1, 263 aa)
  a (3R)-hydroxyacyl-[ACP] + NADP(+) = a 3-oxoacyl-[ACP] + NADPH + H(+)
- FabA, 3-hydroxymyristoyl/3-hydroxydecanoyl-[acyl carrier protein] dehydratase (COG0764; EC 4.2.1.59): EL2594_RS03790 (WP_011413733.1, 151 aa), EL2594_RS06675 (WP_011414277.1, 169 aa)
  a (3R)-hydroxyacyl-[ACP] = a (2E)-enoyl-[ACP] + H2O
- FabI, Enoyl-[acyl-carrier-protein] reductase (COG0623; EC 1.3.1.9): EL2594_RS06665 (WP_041685157.1, 262 aa), EL2594_RS13190 (WP_011415595.1, 270 aa)
  a 2,3-saturated acyl-[ACP] + NAD(+) = a (2E)-enoyl-[ACP] + NADH + H(+)
- FabB, 3-oxoacyl-[acyl-carrier-protein] synthase (COG0304; EC 2.3.1.41): EL2594_RS03945 (WP_011413766.1, 419 aa), EL2594_RS06670 (WP_041685159.1, 409 aa)
  a fatty acyl-[ACP] + malonyl-[ACP] + H(+) = a 3-oxoacyl-[ACP] + holo-[ACP] + CO2
- PaaJ, Acetyl-CoA acetyltransferase (COG0183; EC 2.3.1.9): EL2594_RS00045 (WP_011412979.1, 422 aa), EL2594_RS00975 (WP_011413165.1, 412 aa), EL2594_RS01465 (WP_041685523.1, 390 aa), EL2594_RS06635 (WP_011414269.1, 398 aa), EL2594_RS10575 (WP_011415063.1, 412 aa), EL2594_RS11845 (WP_041686051.1, 409 aa), EL2594_RS11900 (WP_011415332.1, 393 aa), EL2594_RS14705 (WP_011415897.1, 390 aa)
  2 acetyl-CoA = acetoacetyl-CoA + CoA
- FadB, 3-hydroxyacyl-CoA dehydrogenase (COG1250; EC 1.1.1.35): EL2594_RS00345 (WP_011413034.1, 678 aa), EL2594_RS13960 (WP_011415750.1, 289 aa)
  a (3S)-3-hydroxyacyl-CoA + NAD(+) = a 3-oxoacyl-CoA + NADH + H(+)
- CaiD, Enoyl-CoA hydratase/carnithine racemase (COG1024; EC 4.2.1.17;EC 4.2.1.149): EL2594_RS00050 (WP_011412980.1, 261 aa), EL2594_RS00345 (WP_011413034.1, 678 aa), EL2594_RS00970 (WP_011413164.1, 266 aa), EL2594_RS01475 (WP_011413265.1, 290 aa), EL2594_RS03420 (WP_011413662.1, 277 aa), EL2594_RS04610 (WP_011413861.1, 267 aa), EL2594_RS04835 (WP_011413908.1, 265 aa), EL2594_RS05965 (WP_011414133.1, 221 aa), EL2594_RS06735 (WP_011414290.1, 289 aa), EL2594_RS07110 (WP_011414366.1, 267 aa), EL2594_RS09895 (WP_041685967.1, 351 aa), EL2594_RS09900 (WP_011414926.1, 260 aa), EL2594_RS10025 (WP_011414948.1, 270 aa), EL2594_RS10570 (WP_011415062.1, 264 aa)
  (1) a 4-saturated-(3S)-3-hydroxyacyl-CoA = a (3E)-enoyl-CoA + H2O. (2) a (3S)-3-hydroxyacyl-CoA = a (2E)-enoyl-CoA + H2O; (R)-carnitinyl-CoA = crotonobetainyl-CoA + H2O
- CaiA, Acyl-CoA dehydrogenase (COG1960; EC 1.3.99.-): EL2594_RS00035 (WP_011412977.1, 550 aa), EL2594_RS00060 (WP_011412982.1, 380 aa), EL2594_RS00320 (WP_011413029.1, 403 aa), EL2594_RS00325 (WP_011413030.1, 354 aa), EL2594_RS00980 (WP_041684941.1, 381 aa), EL2594_RS04615 (WP_155805969.1, 379 aa), EL2594_RS04620 (WP_011413863.1, 317 aa), EL2594_RS05835 (WP_011414107.1, 601 aa), EL2594_RS09080 (WP_196793192.1, 394 aa), EL2594_RS09115 (WP_011414767.1, 363 aa), EL2594_RS09120 (WP_011414768.1, 402 aa), EL2594_RS09470 (WP_011414840.1, 379 aa), EL2594_RS09475 (WP_011414841.1, 392 aa), EL2594_RS09490 (WP_011414844.1, 450 aa), EL2594_RS09890 (WP_011414924.1, 382 aa), EL2594_RS10580 (WP_011415064.1, 381 aa), EL2594_RS10885 (WP_011415130.1, 387 aa), EL2594_RS11310 (WP_011415213.1, 394 aa), EL2594_RS11595 (WP_011415272.1, 388 aa), EL2594_RS11835 (WP_011415319.1, 396 aa), EL2594_RS12880 (WP_041685352.1, 580 aa), EL2594_RS14135 (WP_011415785.1, 428 aa), EL2594_RS14670 (WP_011415892.1, 356 aa), EL2594_RS14675 (WP_011415893.1, 403 aa), EL2594_RS14715 (WP_011415898.1, 416 aa), EL2594_RS14720 (WP_011415899.1, 363 aa)
- AcpP, Acyl carrier protein (COG0236): EL2594_RS03940 (WP_011413765.1, 78 aa), EL2594_RS13860 (WP_011415730.1, 80 aa)
